Pathway: Base excision repair - Thermanaerovibrio acidaminovorans
KEGG pathway tai03410
Organism: Thermanaerovibrio acidaminovorans (Prokaryotes > Bacteria > Synergistota > Thermanaerovibrio)
Projected from a reference pathway through KEGG orthologs, so not all of it need apply to this organism.
Class: Genetic Information Processing > Replication and repair

Base excision repair (BER) is the predominant DNA damage repair pathway for the processing of small base lesions, derived from oxidation and alkylation damages. BER is normally defined as DNA repair initiated by lesion-specific DNA glycosylases and completed by either of the two sub-pathways: short-patch BER where only one nucleotide is replaced and long-patch BER where 2-13 nucleotides are replaced. Each sub-pathway of BER relies on the formation of protein complexes that assemble at the site of the DNA lesion and facilitate repair in a coordinated fashion. This process of complex formation appears to provide an increase in specificity and efficiency to the BER pathway, thereby facilitating the maintenance of genome integrity by preventing the accumulation of highly toxic repair intermediates.

Genes:
- Taci_0980: DNA-(apurinic or apyrimidinic site) lyase [K10773; EC 3.2.2.-, 4.2.99.18]
- Taci_0216: DNA-3-methyladenine glycosylase I [K01246; EC 3.2.2.20]
- Taci_0936: phage SPO1 DNA polymerase-related protein [K21929; EC 3.2.2.27]
- Taci_0065: exodeoxyribonuclease III Xth [K01142; EC 3.1.11.2]
- Taci_0835: apurinic endonuclease Apn1 [K01151; EC 3.1.21.2]
- Taci_1079: DNA polymerase I [K02335; EC 2.7.7.7]
- Taci_1214: phosphoesterase RecJ domain protein [K07462; EC 3.1.-.-]
- Taci_1117: DNA ligase, NAD-dependent [K01972; EC 6.5.1.2]
